A KEGG organism pathway
Organism: Dactylosporangium roseum (Prokaryotes > Bacteria > Actinomycetota > Dactylosporangium)
Genes are placed on KEGG's reference pathway by orthology. The organism may not use every step.
Only part of this genome's gene assignments is listed here.

Reaction sequence 1 (genes listed for only part of it):
Step 1: 5-Phospho-alpha-D-ribose 1-diphosphate <=> 1-(5-Phospho-D-ribosyl)-ATP. Reaction R01071.
Step 2: 1-(5-Phospho-D-ribosyl)-ATP => Phosphoribosyl-AMP. Reaction R04035.
Step 3: Phosphoribosyl-AMP => 5-(5-Phospho-D-ribosylaminoformimino)-1-(5-phosphoribosyl)-imidazole-4-carboxamide. Phosphoribosyl-AMP + H2O <=> 5-(5-Phospho-D-ribosylaminoformimino)-1-(5-phosphoribosyl)-imidazole-4-carboxamide (R04037, EC 3.5.4.19). Catalysed by phosphoribosyl-AMP cyclohydrolase: hisI (Drose_29145).
Step 4: 5-(5-Phospho-D-ribosylaminoformimino)-1-(5-phosphoribosyl)-imidazole-4-carboxamide <=> N-(5'-Phospho-D-1'-ribulosylformimino)-5-amino-1-(5''-phospho-D-ribosyl)-4-imidazolecarboxamide (R04640, EC 5.3.1.16). Catalysed by phosphoribosyl isomerase A: priA (Drose_29220).
Step 5: N-(5'-Phospho-D-1'-ribulosylformimino)-5-amino-1-(5''-phospho-D-ribosyl)-4-imidazolecarboxamide => D-erythro-1-(Imidazol-4-yl)glycerol 3-phosphate. N-(5'-Phospho-D-1'-ribulosylformimino)-5-amino-1-(5''-phospho-D-ribosyl)-4-imidazolecarboxamide + L-Glutamine <=> D-erythro-1-(Imidazol-4-yl)glycerol 3-phosphate + 1-(5'-Phosphoribosyl)-5-amino-4-imidazolecarboxamide + L-Glutamate (R04558, EC 4.3.2.10). Catalysed by imidazole glycerol-phosphate synthase subunit HisF: hisF (Drose_29215); imidazole glycerol-phosphate synthase subunit HisH: hisH (Drose_29230).
Step 6: D-erythro-1-(Imidazol-4-yl)glycerol 3-phosphate => 3-(Imidazol-4-yl)-2-oxopropyl phosphate. D-erythro-1-(Imidazol-4-yl)glycerol 3-phosphate <=> 3-(Imidazol-4-yl)-2-oxopropyl phosphate + H2O (R03457, EC 4.2.1.19). Catalysed by imidazoleglycerol-phosphate dehydratase: hisB (Drose_29240).
Step 7: 3-(Imidazol-4-yl)-2-oxopropyl phosphate <=> L-Histidinol phosphate. Reaction R03243.
Step 8: L-Histidinol phosphate => L-Histidinol. L-Histidinol phosphate + H2O <=> L-Histidinol + Orthophosphate (R03013, EC 3.1.3.15). Catalysed by histidinol-phosphatase (PHP family): Drose_11660; histidinol-phosphatase: hisN (Drose_05180).
Step 9: L-Histidinol => L-Histidinal. L-Histidinol + NAD+ <=> L-Histidinal + NADH + H+ (R03012, EC 1.1.1.23). Catalysed by histidinol dehydrogenase: hisD (Drose_29250).
Step 10: L-Histidinal => L-Histidine. L-Histidinal + H2O + NAD+ <=> L-Histidine + NADH + H+ (R01163, EC 1.1.1.23). Catalysed by histidinol dehydrogenase: hisD.

Reaction sequence 2 (genes listed for only part of it):
Step 1: L-Glutamate + L-Cysteine => gamma-L-Glutamyl-L-cysteine. ATP + L-Glutamate + L-Cysteine <=> ADP + Orthophosphate + gamma-L-Glutamyl-L-cysteine (R00894, EC 6.3.2.2). Catalysed by glutamate---cysteine ligase: Drose_20410, egtA (Drose_22725).
Step 2: New starting compound: L-Histidine => Hercynine. L-Histidine + 3 S-Adenosyl-L-methionine + H+ <=> Hercynine + 3 S-Adenosyl-L-homocysteine (R01169, EC 2.1.1.44). Catalysed by L-histidine Nalpha-methyltransferase: egtD (Drose_22740).
Step 3: gamma-L-Glutamyl-L-cysteine + Hercynine => gamma-L-Glutamyl-S-(hercyn-2-yl)-L-cysteine S-oxide. Hercynine + gamma-L-Glutamyl-L-cysteine + Oxygen <=> gamma-L-Glutamyl-S-(hercyn-2-yl)-L-cysteine S-oxide + H2O (R11013, EC 1.14.99.50). Catalysed by gamma-glutamyl hercynylcysteine S-oxide synthase: egtB (Drose_22730).
Step 4: gamma-L-Glutamyl-S-(hercyn-2-yl)-L-cysteine S-oxide => S-(Hercyn-2-yl)-L-cysteine S-oxide. gamma-L-Glutamyl-S-(hercyn-2-yl)-L-cysteine S-oxide + H2O <=> S-(Hercyn-2-yl)-L-cysteine S-oxide + L-Glutamate (R11021, EC 3.5.1.118). Catalysed by gamma-glutamyl hercynylcysteine S-oxide hydrolase: egtC (Drose_22735).
Step 5: S-(Hercyn-2-yl)-L-cysteine S-oxide => Ergothioneine. Reaction R11023.

Reaction sequence 3 (genes listed for only part of it):
Step 1: L-Histidine => Urocanate. L-Histidine <=> Urocanate + Ammonia (R01168, EC 4.3.1.3). Catalysed by histidine ammonia-lyase: hutH (Drose_32590).
Step 2: Urocanate => 4-Imidazolone-5-propanoate. 4-Imidazolone-5-propanoate <=> Urocanate + H2O (R02914, EC 4.2.1.49). Catalysed by urocanate hydratase: hutU (Drose_32570).
Step 3: 4-Imidazolone-5-propanoate => N-Formimino-L-glutamate. 4-Imidazolone-5-propanoate + H2O <=> N-Formimino-L-glutamate (R02288, EC 3.5.2.7). Catalysed by imidazolonepropionase: hutI (Drose_32585).
Step 4: N-Formimino-L-glutamate => N-Formyl-L-glutamate. Reaction R02286.
Step 5: N-Formyl-L-glutamate => L-Glutamate. Reaction R00525.

Further reactions:
- Imidazole-4-acetaldehyde => Imidazole-4-acetate. Imidazole-4-acetaldehyde + NAD+ + H2O <=> Imidazole-4-acetate + NADH + H+ (R04065, EC 1.2.1.3). Catalysed by aldehyde dehydrogenase (NAD+): Drose_04585, Drose_13855, Drose_25450, Drose_28265.

Name of this pathway: Histidine metabolism - Dactylosporangium roseum
KEGG pathway dros00340
Class: Metabolism > Amino acid metabolism

Modules complete in this genome:
- Histidine biosynthesis, PRPP => histidine (M00026)
